Organism: Companilactobacillus nuruki. Proteins placed by automatic annotation (unreviewed entries).

Sub-pathway: UDP-N-acetyl-alpha-D-glucosamine from N-acetyl-alpha-D-glucosamine 1-phosphate
Step 1 of 1: UDP-N-acetylglucosamine diphosphorylase (EC 2.7.7.23); glucosamine-1-phosphate N-acetyltransferase (EC 2.3.1.157). Genes: glmU (CBP76_11025, A0A2N7ARZ9)
  N-acetyl-alpha-D-glucosamine 1-phosphate + UTP + H(+) = UDP-N-acetyl-alpha-D-glucosamine + diphosphate [RHEA:13509]
  alpha-D-glucosamine 1-phosphate + acetyl-CoA = N-acetyl-alpha-D-glucosamine 1-phosphate + CoA + H(+) [RHEA:13725]

Pathway: UDP-N-acetyl-alpha-D-glucosamine biosynthesis (nucleotide-sugar biosynthesis) in Companilactobacillus nuruki.
